Chorismate biosynthesis

Organism: Musa acuminata
Source: Plant Reactome R-MAC-1119430; GO: chorismate biosynthetic process (GO:0009423)

Inferred computationally, by protein orthology, from the curated rice pathway; names of forms and residue numbers follow that pathway's proteins.

Parent pathway: Amino acid biosynthesis

Steps, following the curated links (steps without a link are placed after those that make their inputs):

1. shikimate-kinase
Reaction: SKM + ATP → SKMP + ADP
Location: plastid stroma
Enzyme or catalyst: Shikimate kinase, shikimate kinase activity (EC 2.7.1.71)
Where:
  SKM = shikimic acid
  SKMP = 3-phosphoshikimic acid
  Shikimate kinase = any of Homologues of shikimate kinase (LOC_OS04G54800.1), Ma02_g14030
  Homologues of shikimate kinase (LOC_OS04G54800.1) = any of Ma03_g20800, Ma07_g19200, Ma09_g28180
Next: step 2

2. 3-phosphoshikimate 1-carboxyvinyltransferase
Reaction: SKMP + PEP → 5-enolpyruvyl-shikimate-3-phosphate + Pi
Location: plastid stroma
Enzyme or catalyst: Ma09_g21440, 3-phosphoshikimate 1-carboxyvinyltransferase activity (EC 2.5.1.19)
Where:
  PEP = phosphonatoenolpyruvate
  5-enolpyruvyl-shikimate-3-phosphate = 5-O-(1-carboxyvinyl)-3-phosphoshikimic acid
Next: step 3

3. Chorismate synthase
Reaction: 5-enolpyruvyl-shikimate-3-phosphate + Pi → CRSM
Location: plastid stroma
Enzyme or catalyst: Homologues of chorismate synthase 2 (LOC_OS03G14990.1), chorismate synthase activity (EC 4.2.3.5)
Where:
  CRSM = chorismic acid
  Homologues of chorismate synthase 2 (LOC_OS03G14990.1) = any of Ma11_g21220, Ma11_g00450

4. 2-dehydro-3-deoxyphosphoheptonate aldolase
Reaction: D-erythrose-4-phosphate + H2O + PEP → 3-deoxy-D-arabino-heptulosonate-7-phosphate + Pi
Location: plastid stroma
Enzyme or catalyst: 3-deoxy-7-phosphoheptulonate synthase, 3-deoxy-7-phosphoheptulonate synthase activity (EC 2.5.1.54)
Where:
  3-deoxy-D-arabino-heptulosonate-7-phosphate = 7-phospho-2-dehydro-3-deoxy-D-arabino-heptonic acid
  3-deoxy-7-phosphoheptulonate synthase = any of Homologues of phospho-2-dehydro-3-deoxyheptonate aldolase (LOC_OS03G27230.1), Ma04_g35430
  Homologues of phospho-2-dehydro-3-deoxyheptonate aldolase (LOC_OS03G27230.1) = any of Ma01_g14880, Ma10_g30330, Ma07_g12540, Ma10_g24640

Genes (12): Ma01_g14880, Ma02_g14030, Ma03_g20800, Ma04_g35430, Ma07_g12540, Ma07_g19200, Ma09_g21440, Ma09_g28180, Ma10_g24640, Ma10_g30330, Ma11_g00450, Ma11_g21220